Cell division > asymmetric cell division > plasma membrane-to-nucleus signalling factor (BRX)
Solanum lycopersicum, MapMan bin assignment (MapMan store resource 539)

Identifier: 13.8.3
Parent bin: Cell division > asymmetric cell division

Genes assigned to this bin (5):
- LOC101245972 (protein Brevis radix-like 1)
- LOC101246330 (protein BREVIS RADIX-like)
- LOC101249105 (protein Brevis radix-like 4)
- LOC101263631 (protein BREVIS RADIX)
- LOC101267614 (protein Brevis radix-like 2)
